# PPARGC1B
Organism: Homo sapiens
Evidence: text mining, prediction, high-throughput screens or automatic expansion of pathway diagrams; not curated as such by hand
Identifier: Q86YN6
Protein name: Peroxisome proliferator-activated receptor gamma coactivator 1-beta

Text-mined or predicted regulation:
AHR (Aryl hydrocarbon receptor) induces transcription of PPARGC1B [ExTRI; PMID 21692888]
CREBZF (CREB/ATF bZIP transcription factor) induces transcription of PPARGC1B [ExTRI; PMID 19690166]
ESR1 (Estrogen receptor) induces transcription of PPARGC1B [GEREDB, PAZAR, DoRothEA confidence D; PMID 16704985]
ESRRG (Estrogen-related receptor gamma) induces transcription of PPARGC1B [ExTRI; PMID 19690166]
NFE2L2 (Nuclear factor erythroid 2-related factor 2) induces transcription of PPARGC1B [ExTRI, JASPAR, ReMap, DoRothEA confidence C; PMID 21054343]
PPARG (Peroxisome proliferator-activated receptor gamma) induces transcription of PPARGC1B [GEREDB; PMID 20519122]
Transcription factors without a cited paper, each regulates transcription of PPARGC1B: CEBPA, E2F1, E2F4, FOS, FOXA1, GATA2, MITF, PRDM14, SOX2, STAT1, TP53 [PAZAR, DoRothEA confidence D]; CTCF, TFAP2C [PAZAR, ReMap, DoRothEA confidence B]; CTCFL, EBF1, ESRRA, KDM5B, MYC, PAX5, PGR, RBPJ, RELA, RELB, SMAD1, TEAD2, YY1, ZC3H8, ZKSCAN1 [ReMap, DoRothEA confidence D]; EGR1 [JASPAR, PAZAR, DoRothEA confidence C]; GATA3 [HOCOMOCO, PAZAR, DoRothEA confidence C]; ZNF263 [ENCODE-proximal, PAZAR, ReMap, DoRothEA confidence B]